Glutathione metabolism in Sinocyclocheilus anshuiensis

Class: Sulfur metabolism. Proteins placed by automatic annotation (unreviewed entries).

Member: gamma-glutamyltransferase (EC 2.3.2.2); glutathione gamma-glutamate hydrolase (EC 3.4.19.13). Genes: LOC107689083 (A0A671SFS1)
  an N-terminal (5-L-glutamyl)-[peptide] + an alpha-amino acid = 5-L-glutamyl amino acid + an N-terminal L-alpha-aminoacyl-[peptide] [RHEA:23904]
  glutathione + H2O = L-cysteinylglycine + L-glutamate [RHEA:28807]
  an S-substituted glutathione + H2O = an S-substituted L-cysteinylglycine + L-glutamate [RHEA:59468]
Member: gamma-glutamyltransferase (EC 2.3.2.2); glutathione gamma-glutamate hydrolase (EC 3.4.19.13). Genes: LOC107669686 (A0A671N0T0)
  an N-terminal (5-L-glutamyl)-[peptide] + an alpha-amino acid = 5-L-glutamyl amino acid + an N-terminal L-alpha-aminoacyl-[peptide] [RHEA:23904]
  an S-substituted glutathione + H2O = an S-substituted L-cysteinylglycine + L-glutamate [RHEA:59468]
  glutathione + H2O = L-cysteinylglycine + L-glutamate [RHEA:28807]
Member: glutathione gamma-glutamate hydrolase (EC 3.4.19.13); gamma-glutamyltransferase (EC 2.3.2.2). Genes: LOC107658554 (A0A671L0M5), ggt1a (A0A671Q3Y0)
  glutathione + H2O = L-cysteinylglycine + L-glutamate [RHEA:28807]
  an N-terminal (5-L-glutamyl)-[peptide] + an alpha-amino acid = 5-L-glutamyl amino acid + an N-terminal L-alpha-aminoacyl-[peptide] [RHEA:23904]
  an S-substituted glutathione + H2O = an S-substituted L-cysteinylglycine + L-glutamate [RHEA:59468]
Member: glutathione gamma-glutamate hydrolase (EC 3.4.19.13); gamma-glutamyltransferase (EC 2.3.2.2). Genes: LOC107669686 (A0A671N0S7), ENSSANG00000031954.1 (A0A671Q6E7), ggt1b (A0A671SEI0)
  glutathione + H2O = L-cysteinylglycine + L-glutamate [RHEA:28807]
  an S-substituted glutathione + H2O = an S-substituted L-cysteinylglycine + L-glutamate [RHEA:59468]
  an N-terminal (5-L-glutamyl)-[peptide] + an alpha-amino acid = 5-L-glutamyl amino acid + an N-terminal L-alpha-aminoacyl-[peptide] [RHEA:23904]
Member: glutathione gamma-glutamate hydrolase (EC 3.4.19.13); gamma-glutamyltransferase (EC 2.3.2.2). Genes: ggt1a (A0A671Q6U6)
  an S-substituted glutathione + H2O = an S-substituted L-cysteinylglycine + L-glutamate [RHEA:59468]
  glutathione + H2O = L-cysteinylglycine + L-glutamate [RHEA:28807]
  an N-terminal (5-L-glutamyl)-[peptide] + an alpha-amino acid = 5-L-glutamyl amino acid + an N-terminal L-alpha-aminoacyl-[peptide] [RHEA:23904]
